Phospholipid Biosynthesis (SMP0455008)

Organism: Prevotella loescheii DSM 19665 = JCM 12249 = ATCC 15930
Category: Metabolite Pathway / Metabolic
Propagated by homology from SMP0001017

Description
Phospholipids are membrane components in E. coli. The major phospholipids of E. coli are phosphatidylethanolamine, phosphatidylglycerol, and cardiolipin. All phospholipids contain sn-glycerol-3-phosphate esterified with fatty acids at the sn-1 and sn-2 positions. The reaction starts from a glycerone phosphate (dihydroxyacetone phosphate) produced in glycolysis. The glycerone phosphate is transformed into an sn-glycerol 3-phosphate (glycerol 3 phosphate) by NADPH-driven glycerol-3-phosphate dehydrogenase. sn-Glycerol 3-phosphate is transformed to a 1-acyl-sn-glycerol 3-phosphate (lysophosphatidic acid). This can be achieved by an sn-glycerol-3-phosphate acyltransferase that interacts either with a long-chain acyl-CoA or with an acyl-[acp]. The 1-acyl-sn-glycerol 3-phosphate is transformed into a 1,2-diacyl-sn-glycerol 3-phosphate (phosphatidic acid) through a 1-acylglycerol-3-phosphate O-acyltransferase. This compound is then converted into a CPD-diacylglycerol through a CTP phosphatidate cytididyltransferase. CPD-diacylglycerol can be transformed either into an L-1-phosphatidylserine or an L-1-phosphatidylglycerol-phosphate through a phosphatidylserine synthase or a phosphatidylglycerophosphate synthase, respectively. The L-1-phosphatidylserine transforms into L-1-phosphatidylethanolamine through a phosphatidylserine decarboxylase. On the other hand, L-1-phosphatidylglycerol-phosphate gets transformed into an L-1-phosphatidyl-glycerol through a phosphatidylglycerophosphatase. These 2 products combine to produce a cardiolipin and an ethanolamine. The L-1 phosphatidyl-glycerol can also interact with cardiolipin synthase resulting in a glycerol and a cardiolipin.

Compounds and other labels in the diagram
a cardiolipin; a CDP-diacylglycerol; acyl-[acp] ; a holo-[acyl-carrier protein]; an L-1-phosphatidyl-glycerol; an L-1-Phosphatidylethanolamine; an L-1-phosphatidylglycerol-phosphate; an L-1-phosphatidylserine; Carbon dioxide; Coenzyme A; Cytidine monophosphate; Cytidine triphosphate; Dihydroxyacetone phosphate; Ethanolamine; Glycerol; Glycerol 3-phosphate; Hydrogen Ion; L-Serine; long-chain fatty acyl-CoA; Lysophosphatidic acid; NADP; NADPH; Phosphate; Phosphatidic Acid; Pyrophosphate; Water